Glutamate metabolism in Desulfuribacillus alkaliarsenatis AHT28
Subsystem of EMBL GEMs Desulfuribacillus alkaliarsenatis AHT28, a genome-scale metabolic model of Desulfuribacillus alkaliarsenatis AHT28. It holds 3 reactions and 5 genes.
The model file names no subsystems; reactions are grouped by the subsystem or pathway that their identifiers have in BiGG, VMH, KEGG or MetaCyc, so a group may be only a fragment of its pathway.

- ATP + L-Glutamate + Ammonium -> ADP + L-Glutamine + H+ + Phosphate in the cytosol. Glutamine synthetase (EC 6.3.1.2), encoded by WP_069642864.1 or WP_069643627.1 or WP_069644063.1.
- L-Glutamate + H+ -> 4-Aminobutanoate + CO2 in the cytosol. Glutamate Decarboxylase (EC 4.1.1.15), encoded by WP_069643320.1.
- L-Glutamine + H2O -> L-Glutamate + Ammonium in the periplasm. Glutaminase (EC 6.3.5.5), encoded by WP_069641881.1.

Genes: WP_069642864.1, WP_069643627.1, WP_069644063.1, WP_069643320.1, WP_069641881.1